Organism: Rhodococcus jostii RHA1, genome GCF_000014565.1 (Actinomycetota); 7 of 11 orthologous groups of one pathway present.

- ThiC, 4-amino-2-methyl-5-hydroxymethylpyrimidine (HMP) synthase ThiC (COG0422; EC 4.1.99.17): RHA1_RS10650 (WP_009474848.1, 548 aa)
- ThiD, Hydroxymethylpyrimidine/phosphomethylpyrimidine kinase (COG0351; EC 2.7.1.49;EC 2.7.4.7): RHA1_RS10655 (WP_011594984.1, 281 aa)
- ThiS, Sulfur carrier protein ThiS (COG2104): RHA1_RS10685 (WP_005251712.1, 74 aa)
- ThiE, Thiamine monophosphate synthase (COG0352; EC 2.5.1.3): RHA1_RS10695 (WP_005264846.1, 232 aa)
- ThiG, Thiazole synthase ThiGH, ThiG subunit (COG2022; EC 2.8.1.10): RHA1_RS10680 (WP_011594988.1, 255 aa), RHA1_RS17430 (WP_011596207.1, 255 aa)
- ThiH, 2-iminoacetate synthase ThiH (COG1060; EC 4.1.99.19): RHA1_RS29045 (WP_011598018.1, 875 aa), RHA1_RS43030 (WP_011600316.1, 859 aa)
- ThiL, Thiamine monophosphate kinase (COG0611; EC 2.7.4.16): RHA1_RS31840 (WP_081437491.1, 325 aa)
Not found in this genome: ThiI (COG0301), ThiM (COG2145), ThiN (COG1564), ThiR (COG1992)

Pathway or system: Thiamine biosynthesis.
